Protein homeostasis > ubiquitin-proteasome system > ubiquitin-fold protein conjugation > ubiquitin conjugation (ubiquitylation) > ubiquitin-ligase E3 activities > RING-domain E3 ligase activities > RING-H2-class ligase activities > ubiquitin protein ligase (DRR1)
Beta vulgaris subsp. vulgaris, MapMan bin assignment (MapMan store resource 534)

Identifier: 19.2.2.1.4.3.3.9
Parent bin: Protein homeostasis > ubiquitin-proteasome system > ubiquitin-fold protein conjugation > ubiquitin conjugation (ubiquitylation) > ubiquitin-ligase E3 activities > RING-domain E3 ligase activities > RING-H2-class ligase activities

Genes assigned to this bin (4):
bv4_090760_dfgk, bv9_220400_rigy, bv8_195660_pnxf, bv2_043630_iwjf
